One subsystem of Alloclostridium_intestinigallinarum_corn_gapFilled_adapted (ParkinsonLab/Chicken_microbiome), a genome-scale metabolic model of Candidatus Alloclostridium intestinigallinarum: 6 reactions and 2 genes.

1. UTP:alpha-D-glucose-1-phosphate uridylyltransferase, EC 2.7.7.64, 2.7.7.9
   UTP + Glucose-1-phosphate <-> PPi + UDP-glucose  (cytosol)
   Genes: k141_1050_791_3
   MetaNetX MNXR100022

2. alpha-D-Glucose 1-phosphate 1,6-phosphomutase, EC 5.4.2.2, 2.7.5.1
   Glucose-1-phosphate <-> D-glucose-6-phosphate  (cytosol)
   Genes: k141_70_1283_2851
   KEGG R08639; MetaNetX MNXR102548

3. D-Ribose 1,5-phosphomutase, EC 5.4.2.2, 2.7.5.1
   Ribose 1-phosphate <-> ribose-5-phosphate  (cytosol)
   Genes: k141_70_1283_2851
   MetaNetX MNXR106810

4. alpha-D-Hexose 1-phosphate 1,6-phosphomutase, EC 5.4.2.2, 2.7.5.1
   alpha-D-Hexose 1-phosphate <-> alpha-D-Hexose 6-phosphate  (cytosol)
   Genes: k141_70_1283_2851
   KEGG R03319; MetaNetX MNXR108091

5. alpha-D-glucose 1,6-phosphomutase, EC 5.4.2.2, 2.7.5.1
   Glucose-1-phosphate <-> beta-D-Glucose 6-phosphate  (cytosol)
   Genes: k141_70_1283_2851

6. D-Ribose 1,5-phosphomutase, EC 5.4.2.2, 2.7.5.1
   Ribose 1-phosphate <-> alpha-D-Ribose 5-phosphate  (cytosol)
   Genes: k141_70_1283_2851

Genes: k141_1050_791_3, k141_70_1283_2851

Subsystem: UDP-alpha-D-glucose biosynthesis I